A KEGG organism pathway
Organism: Paenibacillus albicereus (Prokaryotes > Bacteria > Bacilli > Paenibacillus)
The steps and any description are KEGG's general ones. This genome's genes are matched to them by orthology.

Reactions
L-Glutamate => L-Glutamyl 5-phosphate. ATP + L-Glutamate <=> ADP + L-Glutamyl 5-phosphate (R00239, EC 2.7.2.11). Catalysed by glutamate 5-kinase: HGI30_10475.
L-Glutamyl 5-phosphate => L-Glutamate 5-semialdehyde. L-Glutamate 5-semialdehyde + Orthophosphate + NADP+ <=> L-Glutamyl 5-phosphate + NADPH + H+ (R03313, EC 1.2.1.41). Catalysed by glutamate-5-semialdehyde dehydrogenase: HGI30_10470.

The pathway described above: Carbapenem biosynthesis - Paenibacillus albicereus
KEGG pathway palr00332
Class: Metabolism > Biosynthesis of other secondary metabolites
